Organism: Lolium perenne
Source: MapMan bin assignment (PLAZA 5.0)

Component SNAPC1 (2):
V3.Lp_chr1_0G9546, V3.Lp_chr5_0G1414

Component SNAPC3/SRD2 (2):
V3.Lp_chr5_0G16648, V3.Lp_chr3_0G22320

Component SNAPC4 (1):
V3.Lp_chr2_0G12186

MapMan bin: RNA biosynthesis > RNA polymerase II-dependent transcription > transcription initiation > SNAP snRNA transcription factor complex
Identifier: 15.3.3.7
Parent bin: RNA biosynthesis > RNA polymerase II-dependent transcription > transcription initiation
Child terms with annotated genes: RNA biosynthesis > RNA polymerase II-dependent transcription > transcription initiation > SNAP snRNA transcription factor complex > component SNAPC1 (2); RNA biosynthesis > RNA polymerase II-dependent transcription > transcription initiation > SNAP snRNA transcription factor complex > component SNAPC3/SRD2 (2); RNA biosynthesis > RNA polymerase II-dependent transcription > transcription initiation > SNAP snRNA transcription factor complex > component SNAPC4 (1)
